Organism: Citrus clementina
Source: MapMan bin assignment (PLAZA 5.0)

Genes assigned to this bin (5):
LOC18043221, LOC18047201, LOC18048204, LOC18051814, LOC18052976

MapMan bin: Protein modification > phosphorylation > TKL protein kinase superfamily > LRR-VI protein kinase families > protein kinase (LRR-VI-1)
Identifier: 18.4.1.6.1
Parent bin: Protein modification > phosphorylation > TKL protein kinase superfamily > LRR-VI protein kinase families
